A KEGG organism pathway
Organism: Cupriavidus necator N-1 (Prokaryotes > Bacteria > Betaproteobacteria > Cupriavidus)
Derived from the reference map by orthology, which does not show that the pathway is active here.

Interactions and regulation (reference wiring, genes placed by orthology):
- Key: -> activation, -| inhibition, => induced expression, =| repressed expression, --- binding, -+- dissociation, ..> indirect effect, -/- lost interaction, ... state change.
- cobO2 -> Cob(II)alamin (binding/association)
- Cobamide coenzyme -> bhbA

Genes:
- cobO2 (CNE_1c30460): cob(I)yrinic acid a,c-diamide adenosyltransferase CobO [K00798; EC 2.5.1.17]
- bhbA (CNE_1c19190): methylmalonyl-CoA mutase BhbA [K01847; EC 5.4.99.2]
- metH1 (CNE_1c01410): 5-methyltetrahydrofolate-homocysteine methyltransferase MetH [K00548; EC 2.1.1.13]
- metH2 (CNE_1c01420): methionine synthase MetH [K00548; EC 2.1.1.13]

The pathway described above: Cobalamin transport and metabolism - Cupriavidus necator N-1
KEGG pathway cnc04980
Class: Organismal Systems > Digestive system
